Organism: Colletotrichum salicis. Proteins placed by automatic annotation (unreviewed entries).

Member: tetrahydrofolate synthase (EC 6.3.2.17). Genes: CSAL01_13442 (A0A135V9H2), CSAL01_13443 (A0A135VA53)
  (6S)-5,6,7,8-tetrahydrofolyl-(gamma-L-Glu)(n) + L-glutamate + ATP = (6S)-5,6,7,8-tetrahydrofolyl-(gamma-L-Glu)(n+1) + ADP + phosphate + H(+) [RHEA:10580]
Member: dihydrofolate synthase (EC 6.3.2.12). Genes: CSAL01_09258 (A0A135UZM6)
  7,8-dihydropteroate + L-glutamate + ATP = 7,8-dihydrofolate + ADP + phosphate + H(+) [RHEA:23584]

Pathway: tetrahydrofolylpolyglutamate biosynthesis (cofactor biosynthesis) in Colletotrichum salicis.
